Solyc01g096320.2 targets
Solanum lycopersicum, PlantRegMap

Method: promoter scan with the factor's binding motif, no further support

Genes with the motif in their promoter (303):
Solyc01g058000.2, Solyc12g056420.1, Solyc11g009000.1, Solyc03g123380.1, Solyc07g063520.2, Solyc07g042470.2, Solyc12g057030.1, Solyc06g009190.2, Solyc04g051320.1, Solyc01g087960.1, Solyc08g042140.2, Solyc11g030400.1, Solyc02g065460.1, Solyc09g063150.2, Solyc04g071790.1, Solyc03g019650.2, Solyc12g056350.1, Solyc05g013610.1, Solyc01g014100.2, Solyc05g008870.2, Solyc08g067780.2, Solyc01g103470.2, Solyc01g009880.2, Solyc08g067640.1, Solyc06g072860.1,
Solyc08g061510.1, Solyc12g062410.1, Solyc09g074290.1, Solyc08g023460.2, Solyc05g007360.1, Solyc06g036080.2, Solyc08g023650.2, Solyc11g045400.1, Solyc06g071260.2, Solyc07g045370.2, Solyc12g055720.1, Solyc05g015230.1, Solyc12g099670.1, Solyc12g100230.1, Solyc03g116330.2, Solyc10g080990.1, Solyc03g113730.2, Solyc01g034200.1, Solyc04g039910.1, Solyc04g039970.1, Solyc08g078860.2, Solyc00g006480.1, Solyc05g014060.1, Solyc06g065910.2, Solyc09g075990.2,
Solyc05g026000.1, Solyc01g007220.2, Solyc03g078710.1, Solyc00g035010.1, Solyc06g051150.1, Solyc02g070400.2, Solyc11g017120.1, Solyc03g115080.2, Solyc10g006910.1, Solyc10g009480.2, Solyc01g104160.2, Solyc11g069970.1, Solyc02g080980.2, Solyc07g041210.2, Solyc04g080700.2, Solyc04g005100.2, Solyc06g063420.2, Solyc11g020050.1, Solyc02g071420.2, Solyc03g005550.2, Solyc07g039280.1, Solyc07g021740.1, Solyc06g051140.2, Solyc02g079380.1, Solyc09g057800.1,
Solyc02g022880.1, Solyc11g043210.1, Solyc07g056260.2, Solyc01g038230.1, Solyc12g019000.1, Solyc09g065040.1, Solyc01g100810.2, Solyc10g086150.1, Solyc04g078520.2, Solyc07g062290.2, Solyc04g015340.2, Solyc11g065710.1, Solyc12g042880.1, Solyc05g015010.2, Solyc10g055770.1, Solyc05g009280.2, Solyc09g018360.1, Solyc05g050870.2, Solyc03g111370.2, Solyc11g016910.1, Solyc10g085870.1, Solyc03g031700.2, Solyc12g039190.1, Solyc08g079200.1, Solyc01g014370.1,
Solyc12g036240.1, Solyc09g007040.1, Solyc05g013060.2, Solyc12g010540.1, Solyc07g044870.2, Solyc01g097130.2, Solyc04g049280.1, Solyc10g085680.1, Solyc03g078650.2, Solyc12g038400.1, Solyc06g010250.2, TPS14, Solyc07g006440.1, Solyc04g071690.2, ABCG10, Solyc04g009730.2, Solyc11g069680.1, Solyc03g046250.1, Solyc01g094630.2, Solyc05g015430.1, Solyc07g052070.1, Solyc04g071760.2, Solyc05g023600.1, Solyc09g055670.1, Solyc10g086340.1,
Solyc10g079940.1, Solyc01g015080.2, Solyc06g071600.2, Solyc03g080060.1, SGT1-1, Solyc01g080680.2, Solyc11g038350.1, Solyc06g059920.1, Solyc02g080280.1, Solyc12g005100.1, Solyc09g091360.1, Solyc08g068850.2, Solyc07g043640.2, Solyc08g061040.1, Solyc11g070000.1, Solyc01g010870.2, Solyc04g016130.2, Solyc01g067110.1, Solyc04g008310.1, Solyc01g087030.2, TRM27/28b, Solyc10g079960.1, Solyc07g041850.1, Solyc04g051810.1, Solyc01g106000.2,
Solyc02g050240.2, Solyc01g028980.1, Solyc01g094170.2, Solyc04g026370.1, Solyc12g088420.1, Solyc11g072150.1, Solyc01g090260.2, Solyc07g065480.2, Solyc07g048120.2, PDH, Solyc08g062720.1, Solyc01g014970.1, Solyc11g006440.1, Solyc02g069050.1, Solyc02g070410.1, Solyc03g117260.1, Solyc09g031910.1, Solyc03g123980.2, Solyc00g008140.1, Solyc06g074190.2, Solyc11g018590.1, Solyc12g089350.1, Solyc01g110800.2, Solyc06g016730.1, Solyc06g007810.1,
Solyc03g006050.2, Solyc01g094480.2, Solyc05g012170.1, Solyc02g078550.2, er-sHSP, Solyc12g027490.1, Solyc02g066840.1, Solyc07g039290.1, Solyc02g092670.1, Solyc00g005870.1, CDKC, Solyc01g058070.1, Solyc12g016190.1, Solyc01g110790.2, Solyc11g033280.1, sbt4c, Solyc00g112700.1, Solyc02g085610.2, Solyc05g046210.1, Solyc10g006060.2, Solyc11g027940.1, Solyc02g093820.2, Solyc07g043680.2, Solyc09g089490.2, Solyc04g054140.2,
Solyc12g098170.1, Solyc12g082760.1, Solyc10g086050.1, Solyc06g060870.1, Solyc01g010500.1, Solyc05g051310.1, Solyc04g005260.1, Solyc07g006580.2, Solyc09g018460.1, Solyc12g039150.1, Solyc06g010130.1, Solyc02g069540.1, Solyc08g041730.1, POR2, Solyc03g095820.2, Solyc12g009190.1, Solyc05g053830.2, Solyc06g076950.2, Solyc02g080700.1, Solyc02g064720.2, Solyc10g018860.1, Solyc02g032720.1, Solyc09g089510.2, Solyc07g043100.1, Solyc05g018690.1,
Solyc01g099720.2, Solyc03g097420.2, Solyc04g082330.2, Solyc02g032290.1, GWD, Solyc03g123390.2, Solyc02g030600.1, Solyc11g067030.1, Solyc06g073710.2, Solyc01g005980.2, Solyc12g099890.1, Solyc01g013980.1, Solyc02g066880.1, Solyc04g007550.2, Solyc01g107120.2, Solyc03g025810.2, Solyc10g005410.2, Solyc01g110780.1, Solyc04g024780.1, CYP1, Solyc10g005080.2, Solyc03g097600.2, Solyc04g063240.2, Solyc05g014090.1, Solyc04g025220.1,
Solyc01g086850.2, Solyc03g058790.1, Solyc00g006590.1, Solyc05g043330.2, Solyc02g067450.2, Solyc03g013630.2, Solyc05g023990.1, Solyc05g013950.1, Solyc06g050140.1, Solyc10g085110.1, Solyc02g088080.1, Solyc02g068610.1, Solyc04g082720.2, Solyc03g071530.1, Solyc00g007970.1, Solyc02g036190.1, Solyc02g079080.1, Solyc01g020500.1, Solyc12g017380.1, Solyc07g041100.1, Solyc03g113290.2, THT7-8, Solyc04g017690.2, Solyc09g012010.1, Solyc11g010420.1,
ABCG45, Solyc06g073240.2, Solyc02g081340.2, Solyc00g035020.1, Solyc09g007770.2, Solyc02g078860.2, Solyc12g006270.1, Solyc03g032190.2, Solyc10g017680.1, Solyc07g065790.2, Solyc03g046490.1, Solyc07g017420.1, Solyc09g008790.2, Solyc04g014410.2, Solyc06g063210.2, Solyc01g109680.2, Solyc07g053490.2, Solyc06g071980.2, Solyc02g070030.2, Solyc07g019630.1, Solyc06g071820.2, Solyc06g084400.2, Solyc12g077350.1, Solyc09g066340.1, Solyc12g070130.1,
Solyc00g036320.1, Solyc03g006260.2, Solyc03g119000.1
